Flp/Tad pili in Candidatus Desulfofervidus auxilii HS1

Genome GCF_001577525.1 (Thermodesulfobacteriota); 1 of 12 orthologous groups present.

- TadD, Flp/Tad pilus assembly pilotin TadD, contains TPR repeats (COG5010): HS1_RS05535 (WP_066062086.1, 553 aa), HS1_RS07775 (WP_066063277.1, 258 aa), HS1_RS11740 (WP_066065761.1, 562 aa)
Not found in this genome: CpaA (COG4960), CpaB (COG3745), CpaC (COG4964), CpaE (COG4963), CpaF (COG4962), Flp (COG3847), RcpB (COG6008), TadB (COG4965), TadC (COG2064), TadE (COG4961), TadF (COG6007)
